11-beta-Hydroxylase Deficiency (CYP11B1) (SMP0125800)

Organism: Homo sapiens
Category: Metabolite Pathway / Disease

Summary:
11-beta-Hydroxylase Deficiency, also called congenital adrenal hyperplasia (CAH), is an autosomal recessive disorder and caused by a defective 11-beta-hydroxylase. 11-beta-hydroxylase catalyzes the conversion of cortexolone into cortisol which is useful for maintaining blood sugar levels and suppressing inflammation. This disorder is characterized by a large accumulation of cortexolone in the endoplasmic reticulum (ER). Symptoms of the disorder include abnormality of hair growth rate and menstrual cycle. It is estimated that 11-beta-hydroxylase deficiency affects 1 in 100,000 to 200,000 newborns.

Reactions among these elements:
1. Corticosterone + NADP => 11-Dehydrocorticosterone + NADPH; enzyme: Corticosteroid 11-beta-dehydrogenase isozyme 1 (HSD11B1), Corticosteroid 11-beta-dehydrogenase isozyme 2 (HSD11B2)
2. 11-Dehydrocorticosterone => 21-Hydroxy-5b-pregnane-3,11,20-trione
3. 11b,21-Dihydroxy-3,20-oxo-5b-pregnan-18-al + NADP => Aldosterone + NADPH; enzyme: 3-oxo-5-beta-steroid 4-dehydrogenase (AKR1D1)
4. Corticosterone => 11b,21-Dihydroxy-5b-pregnane-3,20-dione
5. Tetrahydrocorticosterone + NADP <=> 11b,21-Dihydroxy-5b-pregnane-3,20-dione + NADPH; enzyme: Aldo-keto reductase family 1 member C4 (AKR1C4)
6. 20α-Hydroxycholesterol + Oxygen + NADPH + Hydrogen Ion => 17a,20a-Dihydroxycholesterol + Water + NADP; enzyme: Steroid 17-alpha-hydroxylase/17,20 lyase (CYP17A1)
7. Tetrahydrocortisone + NADP <=> 17a,21-Dihydroxy-5b-pregnane-3,11,20-trione + NADPH + Hydrogen Ion; enzyme: Aldo-keto reductase family 1 member C4 (AKR1C4)
8. 17a,21-Dihydroxy-5b-pregnane-3,11,20-trione + NADP <=> Cortisone + NADPH + Hydrogen Ion; enzyme: 3-oxo-5-beta-steroid 4-dehydrogenase (AKR1D1)
9. 17a-Hydroxypregnenolone + NAD => 17-Hydroxyprogesterone + NADH + Hydrogen Ion; enzyme: 3-beta-HSD 1 (HSD3B1)
10. Cortexolone + Hydrogen Ion + NADH <= 17α,21-Dihydroxypregnenolone + NAD; enzyme: 3-beta-HSD 1 (HSD3B1)
11. 17a-Hydroxypregnenolone + Oxygen + NADPH + Hydrogen Ion <=> 17α,21-Dihydroxypregnenolone + Water + NADP; enzyme: Steroid 21-hydroxylase (CYP21A2)
12. 21-Hydroxypregnenolone + NAD => Deoxycorticosterone + NADH + Hydrogen Ion; enzyme: 3-beta-HSD 1 (HSD3B1)
13. 11b,21-Dihydroxy-3,20-oxo-5b-pregnan-18-al + NADPH => 3a,11b,21-Trihydroxy-20-oxo-5b-pregnan-18-al + NADP; enzyme: Aldo-keto reductase family 1 member C4 (AKR1C4)
14. Tetrahydrocorticosterone + NADP => 3a,21-Dihydroxy-5b-pregnane-11,20-dione + NADPH + Hydrogen Ion; enzyme: Corticosteroid 11-beta-dehydrogenase isozyme 1 (HSD11B1)
15. 3a,21-Dihydroxy-5b-pregnane-11,20-dione + NADP => 21-Hydroxy-5b-pregnane-3,11,20-trione + NADPH + Hydrogen Ion; enzyme: Aldo-keto reductase family 1 member C4 (AKR1C4)
16. 3a-Hydroxy-5b-pregnane-20-one + NADP <=> 5a-Pregnane-3,20-dione + NADPH + Hydrogen Ion; enzyme: Aldo-keto reductase family 1 member C4 (AKR1C4)
17. Cholesterol => Pregnenolone; enzyme: Cholesterol side-chain cleavage enzyme, mitochondrial (CYP11A1)
18. Pregnenolone + NAD => Progesterone + NADH + Hydrogen Ion; enzyme: 3-beta-HSD 1 (HSD3B1)
19. Progesterone + NADPH + Hydrogen Ion <=> 5a-Pregnane-3,20-dione + NADP; enzyme: 3-oxo-5-beta-steroid 4-dehydrogenase (AKR1D1)
20. Tetrahydrocortisol + NADP <=> Dihydrocortisol + NADPH + Hydrogen Ion; enzyme: Aldo-keto reductase family 1 member C4 (AKR1C4)
21. Dihydrocortisol + NADP <=> Cortisol + NADPH + Hydrogen Ion; enzyme: 3-oxo-5-beta-steroid 4-dehydrogenase (AKR1D1)
22. Cortisol + NADH + Hydrogen Ion <=> 11b,17a,21-Trihydroxypreg-nenolone + NAD; enzyme: 3 beta-hydroxysteroid dehydrogenase/Delta 5-->4-isomerase type 2 (HSD3B2), 3-beta-HSD 1

Proteins:
Aldo-keto reductase family 1 member C4 (AKR1C4, P17516); 3-oxo-5-beta-steroid 4-dehydrogenase (AKR1D1, P51857); Cytochrome P450 11B2, mitochondrial (CYP11B2, P19099); Cytochrome P450 11B1, mitochondrial (CYP11B1, P15538); Corticosteroid 11-beta-dehydrogenase isozyme 1 (HSD11B1, P28845); Steroid 21-hydroxylase (CYP21A2, P08686); Steroid 21-hydroxylase (CYP21A2, Q96NU8); Steroid 17-alpha-hydroxylase/17,20 lyase (CYP17A1, P05093); Cholesterol side-chain cleavage enzyme, mitochondrial (CYP11A1, P05108); Corticosteroid 11-beta-dehydrogenase isozyme 2 (HSD11B2, P80365); 3 beta-hydroxysteroid dehydrogenase/Delta 5-->4-isomerase type 2 (HSD3B2, P26439)

Genes in the diagram:
HSD3B1

Compounds and other labels in the diagram:
11-Dehydrocorticosterone; 11b,17a,21-Trihydroxypreg-nenolone; 11b,21-Dihydroxy-3,20-oxo-5b-pregnan-18-al; 11b,21-Dihydroxy-5b-pregnane-3,20-dione; 11b-Hydroxyprogesterone; 17-Hydroxyprogesterone; 17a,20a-Dihydroxycholesterol; 17a,21-Dihydroxy-5b-pregnane-3,11,20-trione; 17a-Hydroxypregnenolone; 17α,21-Dihydroxypregnenolone; 18-Hydroxycorticosterone; 20a,22b-Dihydroxycholesterol; 20α-Hydroxycholesterol; 21-Deoxycortisol; 21-Hydroxy-5b-pregnane-3,11,20-trione; 21-Hydroxypregnenolone; 22b-Hydroxycholesterol; 3a,11b,21-Trihydroxy-20-oxo-5b-pregnan-18-al; 3a,21-Dihydroxy-5b-pregnane-11,20-dione; 3a-Hydroxy-5b-pregnane-20-one; 4-Methylpentanal; 5a-Pregnane-3,20-dione; Aldosterone; Cholesterol; Cortexolone; Corticosterone; Cortisol; Cortisone; Deoxycorticosterone; Dihydrocortisol; NAD; NADH; NADP; NADPH; Oxygen; Pregnenolone; Progesterone; Tetrahydrocorticosterone; Tetrahydrocortisol; Tetrahydrocortisone; Water

References:
PMID 9221273, PMID 19029289, PMID 3061784, PMID 23770321, PMID 1654556, PMID 1944596, PMID 29162485, PMID 9226548, PMID 6282849, PMID 8274401, PMID 7650035, PMID 7626489, PMID 20522910, PMID 18407998, PMID 18848863, PMID 1594605, PMID 1346492, PMID 8439335, PMID 7903314, PMID 2022736, PMID 9302260, PMID 1885595